BnaA02g02400D targets
Brassica napus, PlantRegMap

Method: promoter motif matches that lie in conserved elements or pass the FunTFBS conservation filter

Targets with a functional binding site (FunTFBS) (251):
BnaA01g09240D BnaA01g12070D BNAA01G16520D BnaA01g20210D BnaA02g05910D BnaA02g20560D BnaA02g28640D BnaA02g29190D BnaA02g30730D BnaA02g31280D BnaA03g04610D BnaA03g07250D BnaA03g07280D BnaA03g07320D BnaA03g08650D BnaA03g10270D BnaA03g18110D BnaA03g19350D BnaA03g26360D BnaA03g29400D BnaA03g30160D BnaA03g30840D BnaA03g30850D BnaA03g38130D BnaA03g39110D
BnaA03g40230D BNAA03G43310D BnaA03g46810D BnaA03g50430D BnaA03g51670D BnaA03g52000D BnaA03g58390D BnaA03g58400D BnaA04g06690D BnaA04g07650D BnaA04g13630D BnaA04g20130D BnaA04g21730D BnaA04g22150D BnaA04g23340D BnaA04g26630D BnaA05g11560D BnaA05g17640D BnaA05g21410D BnaA05g21420D BnaA05g26760D BnaA05g33910D BnaA05g33920D BnaA06g01520D BNAA06G10310D
BnaA06g10770D BnaA06g14600D BnaA06g28590D BnaA06g36070D BnaA06g37760D BnaA07g04740D BnaA07g07810D BnaA07g11270D BnaA07g11280D BnaA07g19060D BnaA07g19070D BnaA07g19750D BnaA07g22990D BnaA07g25990D BnaA07g26050D BnaA07g28410D BnaA07g33760D BnaA07g33770D BnaA07g34290D BnaA07g35360D BnaA07g35370D BnaA07g38890D BnaA08g12860D BnaA08g14770D BnaA08g15550D
BnaA08g17240D BnaA08g17250D BnaA08g29350D BnaA08g31050D BnaA09g00540D BnaA09g06650D BnaA09g06660D BnaA09g08880D BnaA09g20750D BnaA09g33940D BnaA09g36740D BnaA09g42200D BnaA09g50720D BnaA09g50730D BnaA09g54180D BnaA10g02880D BnaA10g03000D BnaA10g03950D BnaA10g06340D BnaA10g06360D BnaA10g10900D BnaA10g16250D BnaA10g16260D BnaA10g17810D BnaA10g19540D
BnaA10g19890D BnaA10g19900D BnaA10g24580D BnaA10g25150D BnaA10g26920D BnaAnng00270D BnaAnng00710D BnaAnng05640D BnaAnng06390D BnaAnng06710D BnaAnng10190D BnaAnng10200D BnaAnng14720D BnaAnng14730D BnaAnng19050D BnaAnng22900D BnaAnng22910D BnaAnng24980D BnaAnng37830D BnaC01g08150D BNAC01G10840D BnaC01g10910D BnaC01g12470D BnaC01g13760D BnaC01g14340D
BnaC01g15680D BNAC01G20110D BnaC01g31060D BnaC01g39660D BnaC02g02410D BnaC02g03600D BnaC02g10840D BNAC02G12900D BnaC02g12910D BnaC02g17440D BnaC02g23100D BnaC02g31090D BnaC02g31100D BnaC02g31470D BnaC02g32200D BnaC02g33640D BnaC02g33650D BnaC02g36660D BnaC02g39020D BnaC02g39140D BnaC02g44840D BnaC03g05660D BnaC03g06130D BnaC03g06140D BnaC03g09210D
BnaC03g09230D BnaC03g10960D BnaC03g17430D BnaC03g31100D BnaC03g31160D BnaC03g33820D BnaC03g59810D BnaC03g59820D BnaC03g62490D BnaC03g64430D BnaC03g67870D BnaC03g74400D BnaC04g00990D BnaC04g01000D BnaC04g04710D BnaC04g13490D BnaC04g35750D BnaC04g35880D BnaC04g45580D BnaC04g45880D BnaC04g47250D BnaC04g50690D BnaC04g55730D BnaC05g02760D BnaC05g04070D
BnaC05g06850D BnaC05g08030D BNAC05G12600D BnaC05g22130D BnaC05g22590D BnaC05g33720D BnaC05g33730D BnaC05g34370D BnaC05g34380D BnaC05g36120D BnaC05g38470D BnaC05g43300D BnaC05g43310D BnaC05g43820D BnaC06g11600D BnaC06g12600D BNAC06G15860D BnaC06g24200D BnaC06g27780D BnaC06g28790D BnaC06g43110D BnaC06g43700D BnaC07g09760D BnaC07g15000D BnaC07g24620D
BnaC07g25750D BnaC07g28200D BnaC07g28960D BnaC07g34760D BnaC07g37610D BnaC07g48730D BnaC07g48740D BnaC07g49890D BnaC07g50170D BnaC08g00940D BnaC08g09910D BnaC08g27210D BnaC08g28370D BnaC08g43580D BnaC08g46630D BnaC08g48740D BnaC09g01500D BnaC09g01510D BnaC09g02670D BnaC09g09140D BnaC09g21260D BnaC09g25590D BnaC09g25620D BnaC09g28320D BnaC09g28590D
BnaC09g29000D BnaC09g29010D BNAC09G29020D BNAC09G29030D BnaC09g39080D BnaC09g39100D BnaC09g39110D BnaC09g40240D BnaC09g41200D BnaC09g45610D BnaC09g49470D BnaCnng00430D BnaCnng01120D BnaCnng03220D BnaCnng03230D BnaCnng05970D BNACNNG19610D BnaCnng33860D BNACNNG38040D BnaCnng40110D BnaCnng49030D BnaCnng51840D BnaCnng58260D BnaCnng58270D BNACNNG68480D
BnaCnng68560D
